Thiamine diphosphate biosynthesis in Vibrio nigripulchritudo

Class: Cofactor biosynthesis. Proteins placed by automatic annotation (unreviewed entries).

Sub-pathway: 4-methyl-5-(2-phosphoethyl)-thiazole from 5-(2-hydroxyethyl)-4-methylthiazole
Step 1 of 1: hydroxyethylthiazole kinase (EC 2.7.1.50). Genes: thiM (VIBNI_A1376, U4JX54)
  5-(2-hydroxyethyl)-4-methylthiazole + ATP = 4-methyl-5-(2-phosphooxyethyl)-thiazole + ADP + H(+) [RHEA:24212]

Sub-pathway: thiamine phosphate from 4-amino-2-methyl-5-diphosphomethylpyrimidine and 4-methyl-5-(2-phosphoethyl)-thiazole
Step 1 of 1: thiamine phosphate synthase (EC 2.5.1.3). Genes: thiE (VIBNI_A1375, U4K4B6)
  4-methyl-5-(2-phosphooxyethyl)-thiazole + 4-amino-2-methyl-5-(diphosphooxymethyl)pyrimidine + H(+) = thiamine phosphate + diphosphate [RHEA:22328]
  2-(2-carboxy-4-methylthiazol-5-yl)ethyl phosphate + 4-amino-2-methyl-5-(diphosphooxymethyl)pyrimidine + 2 H(+) = thiamine phosphate + CO2 + diphosphate [RHEA:47848]
  2-[(2R,5Z)-2-carboxy-4-methylthiazol-5(2H)-ylidene]ethyl phosphate + 4-amino-2-methyl-5-(diphosphooxymethyl)pyrimidine + 2 H(+) = thiamine phosphate + CO2 + diphosphate [RHEA:47844]
Step 1 of 1: thiamine phosphate synthase (EC 2.5.1.3). Genes: thiE (VIBNI_A3817, U4KFU9)
  2-[(2R,5Z)-2-carboxy-4-methylthiazol-5(2H)-ylidene]ethyl phosphate + 4-amino-2-methyl-5-(diphosphooxymethyl)pyrimidine + 2 H(+) = thiamine phosphate + CO2 + diphosphate [RHEA:47844]
  4-methyl-5-(2-phosphooxyethyl)-thiazole + 4-amino-2-methyl-5-(diphosphooxymethyl)pyrimidine + H(+) = thiamine phosphate + diphosphate [RHEA:22328]
  2-(2-carboxy-4-methylthiazol-5-yl)ethyl phosphate + 4-amino-2-methyl-5-(diphosphooxymethyl)pyrimidine + 2 H(+) = thiamine phosphate + CO2 + diphosphate [RHEA:47848]

Sub-pathway: thiamine diphosphate from thiamine phosphate
Step 1 of 1: thiamine-phosphate kinase (EC 2.7.4.16). Genes: thiL (VIBNI_A0661, U4K2S3)
  thiamine phosphate + ATP = thiamine diphosphate + ADP [RHEA:15913]

Not placed at a step:
Member: tRNA uracil 4-sulfurtransferase (EC 2.8.1.4). Genes: thiI (VIBNI_A0668, U4KDG0)
  [ThiI sulfur-carrier protein]-S-sulfanyl-L-cysteine + a uridine in tRNA + 2 reduced [2Fe-2S]-[ferredoxin] + ATP + H(+) = [ThiI sulfur-carrier protein]-L-cysteine + a 4-thiouridine in tRNA + 2 oxidized [2Fe-2S]-[ferredoxin] + AMP + diphosphate [RHEA:24176]
  [ThiS sulfur-carrier protein]-C-terminal Gly-Gly-AMP + S-sulfanyl-L-cysteinyl-[cysteine desulfurase] + AH2 = [ThiS sulfur-carrier protein]-C-terminal-Gly-aminoethanethioate + L-cysteinyl-[cysteine desulfurase] + A + AMP + 2 H(+) [RHEA:43340]
Member: phosphomethylpyrimidine synthase (EC 4.1.99.17). Genes: thiC (VIBNI_A3818, U4KHR6)
  5-amino-1-(5-phospho-beta-D-ribosyl)imidazole + S-adenosyl-L-methionine = 4-amino-2-methyl-5-(phosphooxymethyl)pyrimidine + CO + 5'-deoxyadenosine + formate + L-methionine + 3 H(+) [RHEA:24840]
Member: thiazole synthase (EC 2.8.1.10). Genes: thiG (VIBNI_A3814, U4KAI8)
  [ThiS sulfur-carrier protein]-C-terminal-Gly-aminoethanethioate + 2-iminoacetate + 1-deoxy-D-xylulose 5-phosphate = [ThiS sulfur-carrier protein]-C-terminal Gly-Gly + 2-[(2R,5Z)-2-carboxy-4-methylthiazol-5(2H)-ylidene]ethyl phosphate + 2 H2O + H(+) [RHEA:26297]
Member: aminopyrimidine aminohydrolase (EC 3.5.99.2). Genes: VIBNI_A1377 (U4K4K1)
  4-amino-5-aminomethyl-2-methylpyrimidine + H2O = 4-amino-5-hydroxymethyl-2-methylpyrimidine + NH4(+) [RHEA:31799]
  thiamine + H2O = 5-(2-hydroxyethyl)-4-methylthiazole + 4-amino-5-hydroxymethyl-2-methylpyrimidine + H(+) [RHEA:17509]
Other members. Genes: thiD (VIBNI_A1381, U4JX61), thiD (VIBNI_A0606, U4K2C1)
